LPS core biosynthesis in Microscilla marina ATCC 23134

Class: Bacterial outer membrane biogenesis. Proteins placed by automatic annotation (unreviewed entries).

Member: lipid IVA 3-deoxy-D-manno-octulosonic acid transferase (EC 2.4.99.12). Genes: M23134_01634 (A1ZTQ1)
  lipid IVA (E. coli) + CMP-3-deoxy-beta-D-manno-octulosonate = alpha-Kdo-(2->6)-lipid IVA (E. coli) + CMP + H(+) [RHEA:28066]
